Porphyrin and chlorophyll metabolism in Kineothrix alysoides
Subsystem of Clostridium_sp__KNHs209_SEED_model (LuisSoares/MMinte), a genome-scale metabolic model of Kineothrix alysoides. It holds 22 reactions and 14 genes.
The model file names no subsystems; reactions are grouped by the subsystem or pathway that their identifiers have in BiGG, VMH, KEGG or MetaCyc, so a group may be only a fragment of its pathway.

1. L-threonine-O-3-phosphate carboxy-lyase (rxn04385_c0), EC 4.1.1.81
   H+ + L-Threonine phosphate → CO2 + (R)-1-Aminopropan-2-yl phosphate  (cytosol_0)
   Genes: fig|1469948.3.peg.2083

2. adenosylcobyric acid:(R)-1-aminopropan-2-yl phosphate ligase (rxn04384_c0), EC 6.3.1.10
   ATP + (R)-1-Aminopropan-2-yl phosphate + Adenosylcobyric acid ⇌ ADP + Phosphate + H+ + Adenosyl cobinamide phosphate  (cytosol_0)
   Genes: fig|1469948.3.peg.2084

3. Adenosyl cobinamide kinase (rxn03536_c0), EC 2.7.1.156
   ATP + Adenosyl cobinamide ⇌ ADP + H+ + Adenosyl cobinamide phosphate  (cytosol_0)
   Genes: fig|1469948.3.peg.2088 or (fig|1469948.3.peg.3000 or fig|1469948.3.peg.2848)

4. Adenosyl cobinamide phosphate guanyltransferase (rxn03537_c0), EC 2.7.7.62
   GTP + Adenosyl cobinamide phosphate ⇌ PPi + H+ + Adenosylcobinamide-GDP  (cytosol_0)
   Genes: fig|1469948.3.peg.2088

5. Adenosylcobalamin 5'-phosphate synthase (rxn03538_c0), EC 2.7.8.26
   alpha-Ribazole + Adenosylcobinamide-GDP ⇌ H+ + GMP + Calomide  (cytosol_0)
   Genes: fig|1469948.3.peg.2087

6. rxn04413 (rxn04413_c0), EC 2.7.1.156
   GTP + Adenosyl cobinamide ⇌ GDP + H+ + Adenosyl cobinamide phosphate  (cytosol_0)
   Genes: fig|1469948.3.peg.2088 or (fig|1469948.3.peg.3000 or fig|1469948.3.peg.2848)

7. cob(II)yrinic acid-a,c-diamide:FMN oxidoreductase (rxn11650_c0), EC 1.16.8.1
   FMNH2 + 2 Cob(II)yrinate diamide ⇌ FMN + 3 H+ + 2 Cob(I)yrinate diamide  (cytosol_0)
   Genes: fig|1469948.3.peg.2565

8. ATP:cob(I)yrinic acid-a,c-diamide Cobeta-adenosyltransferase (rxn03535_c0), EC 2.5.1.17
   ATP + H+ + Cob(I)yrinate diamide ⇌ Triphosphate + Adenosyl cobyrinate diamide  (cytosol_0)
   Genes: fig|1469948.3.peg.4186

9. ATP:cobinamide Cobeta-adenosyltransferase (rxn05029_c0), EC 2.5.1.17
   ATP + H+ + Cobinamide ⇌ Triphosphate + Adenosyl cobinamide  (cytosol_0)
   Genes: fig|1469948.3.peg.4186

10. adenosylcobyric acid:(R)-1-aminopropan-2-ol ligase (ADP-forming) (rxn05054_c0), EC 6.3.1.10
   ATP + 1-Aminopropan-2-ol + Adenosylcobyric acid ⇌ ADP + Phosphate + H+ + Adenosyl cobinamide  (cytosol_0)
   Genes: fig|1469948.3.peg.2084

11. adenosylcobyric acid synthase (glutamine-hydrolysing) (rxn03540_c0), EC 6.3.5.10
   4 H2O + 4 ATP + 4 L-Glutamine + Adenosyl cobyrinate diamide ⇌ 4 ADP + 4 Phosphate + 4 L-Glutamate + 4 H+ + Adenosylcobyric acid  (cytosol_0)
   Genes: fig|1469948.3.peg.2090

12. L-Glutamate:tRNA(Glu) ligase (AMP-forming) (rxn06937_c0), EC 6.1.1.17, 6.1.1.24
   ATP + L-Glutamate + tRNA-Glu → PPi + AMP + H+ + L-Glutamyl-tRNA-Glu  (cytosol_0)
   Genes: fig|1469948.3.peg.1290

13. Coproporphyrinogen:oxygen oxidoreductase(decarboxylating) (rxn02303_c0), EC 1.3.3.3
   O2 + 2 H+ + CoproporphyrinogenIII ⇌ 2 H2O + 2 CO2 + ProtoporphyrinogenIX  (cytosol_0)
   Genes: fig|1469948.3.peg.1644

14. Nicotinate nucleotide dimethylbenzimidazole phospho D ribosyltransferase (rxn02897_c0), EC 2.4.2.21
   Nicotinate ribonucleotide + Dimethylbenzimidazole ⇌ H+ + Niacin + alpha-Ribazole 5'-phosphate  (cytosol_0)
   Genes: fig|1469948.3.peg.2089

15. alpha-ribazole 5-phosphate phosphatase (rxn03150_c0), EC 3.1.3.73
   H2O + alpha-Ribazole 5'-phosphate → Phosphate + alpha-Ribazole  (cytosol_0)
   Genes: fig|1469948.3.peg.2085

16. protoheme ferro lyase protoporphyrin forming (rxn00224_c0), EC 4.99.1.1
   2 H+ + Heme → Fe2+ + Protoporphyrin  (cytosol_0)
   Genes: unknown gene

17. Protoporphyrinogen-IX:oxygen oxidoreductase (rxn02304_c0), EC 1.3.3.4
   6 H2O + 2 Protoporphyrin → 2 ProtoporphyrinogenIX + 3 O2  (cytosol_0)
   Genes: unknown gene

18. S-Adenosyl-L-methionine:uroporphyrin-III C-methyltransferase (rxn02056_c0), EC 4.99.1.4
   Sirohydrochlorin + Fe2+ → 2 H+ + Siroheme  (cytosol_0)
   Genes: unknown gene

19. Uroporphyrinogen-III carboxy-lyase (rxn02288_c0), EC 4.1.1.37
   4 CO2 + CoproporphyrinogenIII → 4 H+ + UroporphyrinogenIII  (cytosol_0)
   Genes: unknown gene

20. S-Adenosyl-L-methionine:uroporphyrin-III C-methyltransferase (rxn02287_c0), EC 2.1.1.107
   UroporphyrinogenIII + 2 S-Adenosyl-L-methionine → H+ + Precorrin 2 + 2 S-Adenosyl-homocysteine  (cytosol_0)
   Genes: unknown gene

21. S-Adenosyl-L-methionine:uroporphyrin-III C-methyltransferase (rxn02774_c0), EC 1.3.1.76
   Precorrin 2 + NAD → 2 H+ + Sirohydrochlorin + NADH  (cytosol_0)
   Genes: unknown gene

22. sirohydrochlorin cobalt-lyase (rxn04045_c0), EC 4.99.1.3
   Co2+ + Sirohydrochlorin ⇌ 2 H+ + Cobalt-precorrin 2  (cytosol_0)
   Genes: fig|1469948.3.peg.2071

Genes: fig|1469948.3.peg.2084, fig|1469948.3.peg.4186, fig|1469948.3.peg.1290, fig|1469948.3.peg.2083, fig|1469948.3.peg.2088, fig|1469948.3.peg.3000, fig|1469948.3.peg.2848, fig|1469948.3.peg.2090, fig|1469948.3.peg.2071, fig|1469948.3.peg.2565, fig|1469948.3.peg.2085, fig|1469948.3.peg.1644, fig|1469948.3.peg.2087, fig|1469948.3.peg.2089